One subsystem of AGORA2 Paeniclostridium sordellii UMC164, a genome-scale metabolic model of Paeniclostridium sordellii UMC164, version 2.01: 13 reactions and 9 genes.
Reactions are grouped by the subsystem they have in other AGORA2 strains.

reaction | equation | compartment | EC | gene rule | PMID
3-deoxy-D-arabino-heptulosonate 7-phosphate synthetase | D-Erythrose 4-phosphate + H2O + Phosphoenolpyruvate => 2-Dehydro-3-deoxy-D-arabino-heptonate 7-phosphate + phosphate | cytoplasm | 4.1.2.15 | unknown genes and Paeniclostridium_sordellii_UMC164__.RAST.CDS.938 | -
3-dehydroquinate synthase | 2-Dehydro-3-deoxy-D-arabino-heptonate 7-phosphate => 3-Dehydroquinate + phosphate | cytoplasm | 4.2.3.4 | Paeniclostridium_sordellii_UMC164__.RAST.CDS.2157 | -
3-dehydroquinate dehydratase, irreversible | 3-Dehydroquinate => 3-Dehydroshikimate + H2O | cytoplasm | 4.2.1.10 | Paeniclostridium_sordellii_UMC164__.RAST.CDS.2304 | -
shikimate dehydrogenase | 3-Dehydroshikimate + H+ + NADPH <=> NADP+ + Shikimate | cytoplasm | 1.1.1.25 | Paeniclostridium_sordellii_UMC164__.RAST.CDS.2298 | -
shikimate kinase | ATP + Shikimate => ADP + H+ + Shikimate 5-phosphate | cytoplasm | 2.7.1.71 | Paeniclostridium_sordellii_UMC164__.RAST.CDS.2303 | -
3-phosphoshikimate 1-carboxyvinyltransferase | Phosphoenolpyruvate + Shikimate 5-phosphate <=> 5-O-(1-Carboxyvinyl)-3-phosphoshikimate + phosphate | cytoplasm | 2.5.1.19 | Paeniclostridium_sordellii_UMC164__.RAST.CDS.2158 | -
chorismate synthase | 5-O-(1-Carboxyvinyl)-3-phosphoshikimate => chorismate + phosphate | cytoplasm | 4.2.3.5 | Paeniclostridium_sordellii_UMC164__.RAST.CDS.2156 | -
chorismate mutase | chorismate => Prephenate | cytoplasm | 5.4.99.5 | Paeniclostridium_sordellii_UMC164__.RAST.CDS.1401 | -
L-arogenate:2-oxoglutarate aminotransferase | L-Arogenate + Oxaloacetate <=> L-aspartate + Prephenate | cytoplasm | 2.6.1.57 | Paeniclostridium_sordellii_UMC164__.RAST.CDS.2329 | -
Phenylacetate Coenzyme A Ligase | ATP + CoA + phenylacetate => AMP + phenylacetyl-CoA(4-) + Diphosphate | cytoplasm | 6.2.1.30 | - | -
predicted multicomponent oxygenase/reductase subunit for phenylacetic acid degradation | H2O + O2 + phenylacetyl-CoA(4-) => cis-dihydrodiol derivative of phenylacetyl-CoA | cytoplasm | 1.14.13.149 | - | -
Beta-ketoadipyl-CoA thiolase | CoA + cis-dihydrodiol derivative of phenylacetyl-CoA + H2O => Acetyl-CoA + 3-hydroxyadipyl-CoA | cytoplasm | 2.3.1.16 | - | -
Phenylalanine Transaminase | 2-Oxoglutarate + L-phenylalanine <=> L-glutamate + keto-phenylpyruvate | cytoplasm | 2.6.1.1, 2.6.1.42, 2.6.1.5, 2.6.1.57, 2.6.1.58, 2.6.1.9 | Paeniclostridium_sordellii_UMC164__.RAST.CDS.2329 | -

Genes: Paeniclostridium_sordellii_UMC164__.RAST.CDS.1401, Paeniclostridium_sordellii_UMC164__.RAST.CDS.2156, Paeniclostridium_sordellii_UMC164__.RAST.CDS.938, Paeniclostridium_sordellii_UMC164__.RAST.CDS.2157, Paeniclostridium_sordellii_UMC164__.RAST.CDS.2304, Paeniclostridium_sordellii_UMC164__.RAST.CDS.2329, Paeniclostridium_sordellii_UMC164__.RAST.CDS.2158, Paeniclostridium_sordellii_UMC164__.RAST.CDS.2298, Paeniclostridium_sordellii_UMC164__.RAST.CDS.2303

Subsystem: Phenylalanine metabolism